Urate degradation in Natronomonas moolapensis 8.8.11

Class: Purine metabolism. Proteins placed by automatic annotation (unreviewed entries).

Sub-pathway: (S)-allantoin from urate
Step 1 of 3: factor independent urate hydroxylase (EC 1.7.3.3). Genes: pucL1 (Nmlp_3624, M1XTI4)
  urate + O2 + H2O = 5-hydroxyisourate + H2O2 [RHEA:21368]
Step 3 of 3: 2-oxo-4-hydroxy-4-carboxy-5-ureidoimidazoline decarboxylase (EC 4.1.1.97). Genes: pucL2 (Nmlp_3625, M1XTE7)
  5-hydroxy-2-oxo-4-ureido-2,5-dihydro-1H-imidazole-5-carboxylate + H(+) = (S)-allantoin + CO2 [RHEA:26301]
